A KEGG organism pathway
Organism: Mycobacterium haemophilum (Prokaryotes > Bacteria > Actinomycetota > Mycobacterium)
The steps and any description are KEGG's general ones. This genome's genes are matched to them by orthology.

## Interactions and regulation (reference wiring, genes placed by orthology)
* Orthophosphate is linked to B586_19575 [senX3] (relation type not given).
* B586_19575 [senX3] activates B586_19570 [regX3] by phosphorylation.
* B586_19570 [regX3] induces expression of B586_05450 [pstS] group (B586_05450 [pstS], B586_06160 [pstS], B586_17570 [pstS], B586_17580 [pstS]) and B586_19575 [senX3].
* Potassium cation activates B586_06825 [kdpD].
* B586_06825 [kdpD] activates B586_06820 [kdpE] by phosphorylation.
* B586_06820 [kdpE] induces expression of B586_06840 [kdpA], B586_06835 [kdpB] and B586_06830 [kdpC].

## Genes
* B586_19575: histidine kinase [K07768; EC 2.7.13.3]
* B586_19570: XRE family transcriptional regulator [K07776]
* B586_05450: phosphate-binding protein [K02040]
* B586_06160: phosphate-binding protein [K02040]
* B586_17570: phosphate-binding protein [K02040]
* B586_17580: phosphate-binding protein [K02040]
* B586_07725: serine protease [K04771; EC 3.4.21.107]
* B586_06825: histidine kinase [K07646; EC 2.7.13.3]
* B586_06820: two-component system response regulator [K07667]
* B586_06840: potassium-transporting ATPase subunit [K01546]
* B586_06835: potassium transporter KtrB [K01547; EC 7.2.2.6]
* B586_06830: K+-transporting ATPase subunit [K01548]

Name of this pathway: Two-component system - Mycobacterium haemophilum
KEGG pathway mhad02020
Class: Environmental Information Processing > Signal transduction
